# Propanoate metabolism - Alcaligenes ammonioxydans
KEGG pathway aamm00640
Organism: Alcaligenes ammonioxydans (Prokaryotes > Bacteria > Betaproteobacteria > Alcaligenes)
The steps and any description are KEGG's general ones. This genome's genes are matched to them by orthology.
Class: Metabolism > Carbohydrate metabolism

Reactions
- Propenoyl-CoA <=> 3-Hydroxypropionyl-CoA. 3-Hydroxypropionyl-CoA <=> Propenoyl-CoA + H2O (R03045, EC 4.2.1.17). Catalysed by enoyl-CoA hydratase: FE795_15435; 3-hydroxyacyl-CoA dehydrogenase / enoyl-CoA hydratase / 3-hydroxybutyryl-CoA epimerase: FE795_16810.
- 3-Oxopropanoate => Acetyl-CoA. 3-Oxopropanoate + CoA + NAD+ <=> Acetyl-CoA + CO2 + NADH + H+ (R00705, EC 1.2.1.18, 1.2.1.27). Catalysed by malonate-semialdehyde dehydrogenase (acetylating) / methylmalonate-semialdehyde dehydrogenase: FE795_07365, FE795_10310, FE795_11985.
- 3-Oxopropanoate => Acetyl-CoA. 3-Oxopropanoate + CoA + NADP+ <=> Acetyl-CoA + CO2 + NADPH + H+ (R00706, EC 1.2.1.18). Catalysed by malonate-semialdehyde dehydrogenase (acetylating) / methylmalonate-semialdehyde dehydrogenase: FE795_07365, FE795_10310, FE795_11985.
- Oxaloacetate + Propanoyl-CoA <=> 2-Methylcitrate. 2-Methylcitrate + CoA <=> Propanoyl-CoA + Oxaloacetate + H2O (R00931, EC 2.3.3.5). Catalysed by 2-methylcitrate synthase: prpC (FE795_04825).
- (Z)-But-2-ene-1,2,3-tricarboxylate <=> (2S,3R)-3-Hydroxybutane-1,2,3-tricarboxylate. (2S,3R)-3-Hydroxybutane-1,2,3-tricarboxylate <=> (Z)-But-2-ene-1,2,3-tricarboxylate + H2O (R04425, EC 4.2.1.99). Catalysed by aconitate hydratase 2 / 2-methylisocitrate dehydratase: acnB (FE795_04810).
- (2S,3R)-3-Hydroxybutane-1,2,3-tricarboxylate <=> Succinate. (2S,3R)-3-Hydroxybutane-1,2,3-tricarboxylate <=> Pyruvate + Succinate (R00409, EC 4.1.3.30). Catalysed by methylisocitrate lyase: prpB (FE795_04830).
- Propanoyl-CoA <=> Propionyladenylate. Propionyladenylate + CoA <=> AMP + Propanoyl-CoA (R00926, EC 6.2.1.1). Catalysed by acetyl-CoA synthetase: FE795_04230, acs (FE795_11960).
- Propionyladenylate <=> Propanoate. ATP + Propanoate <=> Diphosphate + Propionyladenylate (R01354, EC 6.2.1.1). Catalysed by acetyl-CoA synthetase: FE795_04230, acs.
- Propanoyl phosphate <=> Propanoyl-CoA. Propanoyl-CoA + Orthophosphate <=> Propanoyl phosphate + CoA (R00921, EC 2.3.1.8). Catalysed by phosphate acetyltransferase: FE795_13655.
- Enzyme N6-(dihydrolipoyl)lysine => Enzyme N6-(lipoyl)lysine. Enzyme N6-(dihydrolipoyl)lysine + NAD+ <=> Enzyme N6-(lipoyl)lysine + NADH + H+ (R07618, EC 1.8.1.4). Catalysed by dihydrolipoyl dehydrogenase: lpdA (FE795_04915), lpdA (FE795_09680), FE795_09720.
- Propanoate <=> Propanoyl phosphate. ATP + Propanoate <=> ADP + Propanoyl phosphate (R01353, EC 2.7.2.1). Catalysed by acetate kinase: FE795_13650.
- Propenoyl-CoA => Propanoyl-CoA. Propanoyl-CoA + NADP+ <=> Propenoyl-CoA + NADPH + H+ (R00919, EC 1.3.1.-). Catalysed by acrylyl-CoA reductase (NADPH): FE795_14185.
- 3-Oxopropanoate <=> beta-Alanine. L-Alanine + 3-Oxopropanoate <=> Pyruvate + beta-Alanine (R00907, EC 2.6.1.18). Catalysed by beta-alanine--pyruvate transaminase: FE795_13090.
- Acetyl-CoA => Malonyl-CoA. ATP + Acetyl-CoA + HCO3- <=> ADP + Orthophosphate + Malonyl-CoA (R00742, EC 6.4.1.2). Catalysed by acetyl-CoA carboxylase, biotin carboxylase subunit: accC (FE795_14450); acetyl-CoA carboxylase carboxyl transferase subunit alpha: FE795_04590; acetyl-CoA carboxylase carboxyl transferase subunit beta: FE795_12155; acetyl-CoA carboxylase biotin carboxyl carrier protein: FE795_14455.
- (S)-Methylmalonate semialdehyde => Propanoyl-CoA. (S)-Methylmalonate semialdehyde + CoA + NAD+ <=> Propanoyl-CoA + CO2 + NADH + H+ (R00935, EC 1.2.1.27). Catalysed by malonate-semialdehyde dehydrogenase (acetylating) / methylmalonate-semialdehyde dehydrogenase: FE795_07365, FE795_10310, FE795_11985.
- Succinate <=> Succinyl-CoA. ATP + Succinate + CoA <=> ADP + Orthophosphate + Succinyl-CoA (R00405, EC 6.2.1.5). Catalysed by succinyl-CoA synthetase alpha subunit: sucD (FE795_10235); succinyl-CoA synthetase beta subunit: sucC (FE795_10240).
